One subsystem of EMBL GEMs Nocardia seriolae EM150506, a genome-scale metabolic model of Nocardia seriolae EM150506: 7 reactions and 1 gene.
The model file names no subsystems; reactions are grouped by the subsystem or pathway that their identifiers have in BiGG, VMH, KEGG or MetaCyc, so a group may be only a fragment of its pathway.

1. FMN dependent monooxygenase  ethanesulfonate
   O2 + Ethanesulfonate + Flavin mononucleotide reduced → Acetaldehyde + FMN + H+ + H2O + Sulfite  (cytosol)
   Genes: WP_071344538.1

2. FmnRD dependent monooxygenase  methanesulfonate
   Methanesulfonate + O2 + Flavin mononucleotide reduced → Formaldehyde + FMN + H+ + H2O + Sulfite  (cytosol)
   Genes: WP_071344538.1

3. FMN dependent monooxygenase  butanesulfonate
   O2 + Butanesulfonate + Flavin mononucleotide reduced → Butanal + FMN + H+ + H2O + Sulfite  (cytosol)
   Genes: WP_071344538.1

4. FMN dependent monooxygenase  hexanesulfonate
   O2 + Flavin mononucleotide reduced + Hexanesulfonate → FMN + H+ + H2O + Sulfite + Hexanal  (cytosol)
   Genes: WP_071344538.1

5. FMN dependent monooxygenase  taurine
   O2 + Taurine + Flavin mononucleotide reduced → FMN + H+ + H2O + Sulfite + Aminoacetaldehyde  (cytosol)
   Genes: WP_071344538.1

6. FMN dependent monooxygenase  sulfoacetate
   O2 + Flavin mononucleotide reduced + Sulfoacetate → FMN + Glyoxylate + H+ + H2O + Sulfite  (cytosol)
   Genes: WP_071344538.1

7. FMN dependent monooxygenase  isethionate
   O2 + Flavin mononucleotide reduced + Isethionate → FMN + Glycolaldehyde + H+ + H2O + Sulfite  (cytosol)
   Genes: WP_071344538.1

Subsystem: Phosphate and sulfur